Organism: Trifolium pratense
Source: MapMan bin assignment (PLAZA 5.0)

TRNA deaminase (1):
TPR.G4413

TAD2-TAD3 tRNA deaminase complex (4):
TPR.G31075, TPR.G17987, TPR.G11340, TPR.G23443

MapMan bin: RNA processing > RNA modification > adenosine deamination
Identifier: 16.5.1
Parent bin: RNA processing > RNA modification
Child terms with annotated genes: RNA processing > RNA modification > adenosine deamination > tRNA adenosine deaminase (TAD1) (1); RNA processing > RNA modification > adenosine deamination > TAD2-TAD3 tRNA adenosine deaminase complex (4)
